Pathway: Vancomycin resistance - Oceanithermus profundus
KEGG pathway opr01502
Organism: Oceanithermus profundus (Prokaryotes > Bacteria > Deinococcota > Oceanithermus)
Derived from the reference map by orthology, which does not show that the pathway is active here.
Class: Human Diseases > Drug resistance: antimicrobial

Genes
  Ocepr_1936: D-alanine--D-alanine ligase [K01921; EC 6.3.2.4]
  Ocepr_1530: alanine racemase [K01775; EC 5.1.1.1]
  Ocepr_1268: UDP-N-acetylmuramoylalanyl-D-glutamyl-2,6-diaminopimelate/D-alanyl-D-alanyl ligase [K01929; EC 6.3.2.10]
  Ocepr_1270: Phospho-N-acetylmuramoyl-pentapeptide-transferase [K01000; EC 2.7.8.13]
  Ocepr_1273: UDP-N-acetylglucosamine--N-acetylmuramyl-(pentapeptide) pyrophosphoryl-undecaprenol N-acetylglucosamine transferase [K02563; EC 2.4.1.227]
